Type VIII secretion system in Marinicauda algicola RMAR8-3

Genome GCF_017161425.1 (Alphaproteobacteria); 1 of 4 orthologous groups present.

- CsgA, Curli fimbriae curlin subunit, CsgA/CsgB family (COG6058): JW792_RS09185 (WP_135996009.1, 170 aa)
Not found in this genome: CsgC (COG6059), CsgE (COG6060), CsgF (COG6061)
